Organism: Calamus simplicifolius
Source: MapMan bin assignment (PLAZA 5.0)

Genes assigned to this bin (3):
- CALSI_Maker00017336
- CALSI_Maker00030591
- CALSI_Maker00030873

MapMan bin: Phytohormone action > signalling peptides > NCRP (non-cysteine-rich-peptide) category > PIP/PIPL-peptide activity > PIP/PIPL-precursor polypeptide
Identifier: 11.10.1.1.1
Parent bin: Phytohormone action > signalling peptides > NCRP (non-cysteine-rich-peptide) category > PIP/PIPL-peptide activity
